A KEGG organism pathway
Organism: Micromonas pusilla (Eukaryotes > Plants > Green algae > Mamiellophyceae)
Genes are placed on KEGG's reference pathway by orthology. The organism may not use every step.

[Reaction sequence 1 (genes listed for only part of it)]
(1) L-Glutamate => 4-Aminobutanoate. L-Glutamate <=> 4-Aminobutanoate + CO2 (R00261, EC 4.1.1.15). Catalysed by glutamate decarboxylase: MICPUCDRAFT_25911.
(2) 4-Aminobutanoate <=> Succinate semialdehyde. 4-Aminobutanoate + 2-Oxoglutarate <=> Succinate semialdehyde + L-Glutamate (R01648, EC 2.6.1.19). Catalysed by 4-aminobutyrate aminotransferase / (S)-3-amino-2-methylpropionate transaminase: MICPUCDRAFT_43822.
(3) Succinate semialdehyde => Succinate. Reaction R00713 or R00714. No gene is listed for this step.

[Further reactions]
* L-Glutamine + 2-Oxoglutarate => L-Glutamate. 2 L-Glutamate + NAD+ <=> L-Glutamine + 2-Oxoglutarate + NADH + H+ (R00093, EC 1.4.1.14). Catalysed by glutamate synthase (NADH): GLT (MICPUCDRAFT_57115).
* L-Glutamate => L-Glutamine. ATP + L-Glutamate + Ammonia <=> ADP + Orthophosphate + L-Glutamine (R00253, EC 6.3.1.2). Catalysed by glutamine synthetase: GLN (MICPUCDRAFT_30309), JGI:MicpuC2_4228 (MICPUCDRAFT_4228), GLNA (MICPUCDRAFT_55724).
* L-Glutamine => Ammonia + L-Glutamate. L-Glutamine + H2O <=> L-Glutamate + Ammonia (R00256, EC 6.3.5.5). Catalysed by carbamoyl-phosphate synthase large subunit: MICPUCDRAFT_16722; carbamoyl-phosphate synthase small subunit: MICPUCDRAFT_46001.
* L-Glutamine => Carbamoyl phosphate. 2 ATP + L-Glutamine + HCO3- + H2O <=> 2 ADP + Orthophosphate + L-Glutamate + Carbamoyl phosphate (R00575, EC 6.3.5.5). Catalysed by carbamoyl-phosphate synthase large subunit: MICPUCDRAFT_16722; carbamoyl-phosphate synthase small subunit: MICPUCDRAFT_46001.
* 2-Oxoglutaramate => 2-Oxoglutarate. 2-Oxoglutaramate + H2O <=> 2-Oxoglutarate + Ammonia (R00269, EC 3.5.1.3). Catalysed by omega-amidase: MICPUCDRAFT_23156.
* L-Glutamine => D-Glucosamine 6-phosphate. L-Glutamine + D-Fructose 6-phosphate <=> L-Glutamate + D-Glucosamine 6-phosphate (R00768, EC 2.6.1.16). Catalysed by glutamine---fructose-6-phosphate transaminase (isomerizing): MICPUCDRAFT_25777.
* L-Alanine <=> Pyruvate. L-Alanine + 2-Oxoglutarate <=> Pyruvate + L-Glutamate (R00258, EC 2.6.1.2). Catalysed by alanine transaminase: MICPUCDRAFT_46391.
* 2-Oxosuccinamate => Oxaloacetate. 2-Oxosuccinamate + H2O <=> Oxaloacetate + Ammonia (R00348, EC 3.5.1.3). Catalysed by omega-amidase: MICPUCDRAFT_23156.
* L-Aspartate <=> Oxaloacetate. L-Aspartate + 2-Oxoglutarate <=> Oxaloacetate + L-Glutamate (R00355, EC 2.6.1.1). Catalysed by aspartate aminotransferase, chloroplastic: ASP1 (MICPUCDRAFT_30404).
* L-Aspartate => Oxaloacetate. L-Aspartate + H2O + Oxygen <=> Oxaloacetate + Ammonia + Hydrogen peroxide (R00357, EC 1.4.3.16). Catalysed by L-aspartate oxidase: MICPUCDRAFT_66855.
* L-Aspartate <=> L-Asparagine. ATP + L-Aspartate + L-Glutamine + H2O <=> AMP + Diphosphate + L-Asparagine + L-Glutamate (R00578, EC 6.3.5.4). Catalysed by asparagine synthase (glutamine-hydrolysing): ASN2 (MICPUCDRAFT_21388).
* L-Aspartate => N6-(1,2-Dicarboxyethyl)-AMP. GTP + IMP + L-Aspartate <=> GDP + Orthophosphate + N6-(1,2-Dicarboxyethyl)-AMP (R01135, EC 6.3.4.4). Catalysed by adenylosuccinate synthase: MICPUCDRAFT_47447.
* L-Aspartate => N-Carbamoyl-L-aspartate. Carbamoyl phosphate + L-Aspartate <=> Orthophosphate + N-Carbamoyl-L-aspartate (R01397, EC 2.1.3.2). Catalysed by aspartate carbamoyltransferase catalytic subunit: MICPUCDRAFT_19938.
* L-Aspartate => N-(L-Arginino)succinate. ATP + L-Citrulline + L-Aspartate <=> AMP + Diphosphate + N-(L-Arginino)succinate (R01954, EC 6.3.4.5). Catalysed by argininosuccinate synthase: MICPUCDRAFT_45942.
* N-(L-Arginino)succinate => Fumarate. N-(L-Arginino)succinate <=> Fumarate + L-Arginine (R01086, EC 4.3.2.1). Catalysed by argininosuccinate lyase: MICPUCDRAFT_12633.

The pathway described above: Alanine, aspartate and glutamate metabolism - Micromonas pusilla
KEGG pathway mpp00250
Class: Metabolism > Amino acid metabolism
